One subsystem of 1463165.411 (emmamglass/ProbioticsAndWomensHealth), a genome-scale metabolic model of Klebsiella quasipneumoniae: 7 reactions and 13 genes.
The model file names no subsystems; reactions are grouped by the subsystem or pathway that their identifiers have in BiGG, VMH, KEGG or MetaCyc, so a group may be only a fragment of its pathway.
The model names genes by KEGG entries, such as kqu:AVR78_12710. These are probably homologs, not this organism's own genes.

reaction | equation | compartment | EC | gene rule | PMID
6-Carboxyhexanoyl-Coa:L-Alanine C-Carboxyhexanoyltransferase (Decarboxylating) | L-Alanine + Pimeloyl-CoA + H+ <=> 8-Amino-7-oxononanoate + CoA + CO2 | cytosol | 2.3.1.47 | kqu:AVR78_12710 | -
7,8-diaminonanoate transaminase | S-Adenosyl-L-methionine + 8-Amino-7-oxononanoate <=> 7-8-Diaminononanoate + S-Adenosyl-4-methylthio-2-oxobutanoate | cytosol | 2.6.1.62 | kqu:AVR78_12700 | -
7,8-Diaminononanoate:carbon-dioxide cyclo-ligase | ATP + CO2 + 7-8-Diaminononanoate => Dethiobiotin + ADP + Phosphate + 3 H+ | cytosol | 6.3.3.3 | ebu:CUC76_07345 or sgl:SG1466 or kqu:AVR78_16990 | -
S-Adenosyl-L-Methionine:Malonyl-Coa O-Methyltransferase | S-Adenosyl-L-methionine + Malonyl-CoA <=> Malonyl-CoA methyl ester + S-Adenosyl-homocysteine | cytosol | 2.1.1.197 | msx:AU14_12120 or abg:Asbog_00230 or kqu:AVR78_12715 or tho:SP60_05695 or kmi:VW41_06195 | -
Biotin:CoA ligase (AMP-forming) | BIOT + ATP => Biotinyl-5-AMP + PPi | cytosol | 6.2.1.11, 6.3.4.10, 6.3.4.11 | kqu:AVR78_05615 | -
Biotinyl-5'-AMP:apo-[carboxylase] ligase (AMP-forming) | Apo-[carboxylase] + Biotinyl-5-AMP <=> AMP + 2 H+ + Holo-[carboxylase] | cytosol | 6.3.4.10, 6.3.4.11, 6.3.4.15 | kqu:AVR78_05615 | -
Pimelyl-[Acyl-Carrier Protein] Methyl Ester Hydrolase | O-[S-(6-methoxycarbonylhexanoyl)pantetheine-4'-phosphoryl]-L-serine(1-) residue + H2O <=> 7-Hydroxy-7-oxoheptanoyl-[acyl-carrier protein] + Methanol | cytosol | 3.1.1.85 | ebu:CUC76_17350 or gsu:GSU2628 | -

Genes: kqu:AVR78_12710, kqu:AVR78_12700, msx:AU14_12120, abg:Asbog_00230, kqu:AVR78_12715, tho:SP60_05695, kmi:VW41_06195, kqu:AVR78_05615, ebu:CUC76_07345, sgl:SG1466, kqu:AVR78_16990, ebu:CUC76_17350, gsu:GSU2628

Subsystem: Biotin metabolism